Glutathione biosynthesis

Organism: Ficus carica
Source: Plant Reactome R-FCR-1119483

Inferred computationally, by protein orthology, from the curated rice pathway; names of forms and residue numbers follow that pathway's proteins.

Parent pathway: Cofactor biosyntheses

Steps:

Reaction 1: glutathione synthetase
Reaction: gGluCys + ATP + Gly => GSH + Pi + ADP
Location: cytosol
Catalysed by: FCD_00001155, glutathione synthase activity (EC 6.3.2.3)
Where:
  gGluCys = L-gamma-glutamyl-L-cysteinate(1-)
  Gly = glycine zwitterion
  GSH = glutathionate(1-)

Genes (1): FCD_00001155